Organism: Atta colombica. Proteins placed by automatic annotation (unreviewed entries).

Other members. Genes: ALC53_00595 (A0A195BYP8)

Pathway: phosphatidylcholine biosynthesis (phospholipid metabolism) in Atta colombica.
